# Glycerolipid metabolism - Streptococcus dentalis
KEGG pathway sden00561
Organism: Streptococcus dentalis (Prokaryotes > Bacteria > Bacilli > Streptococcus)
Projected from a reference pathway through KEGG orthologs, so not all of it need apply to this organism.
Class: Metabolism > Lipid metabolism

## Reactions
1-Acyl-sn-glycerol 3-phosphate => Phosphatidate. Phosphatidate + CoA <=> 1-Acyl-sn-glycerol 3-phosphate + Acyl-CoA (R02241, EC 2.3.1.51). Catalysed by 1-acyl-sn-glycerol-3-phosphate acyltransferase: SM121_08435.
Glycerol => sn-Glycerol 3-phosphate. ATP + Glycerol <=> ADP + sn-Glycerol 3-phosphate (R00847, EC 2.7.1.30). Catalysed by glycerol kinase: glpK (SM121_07445).
Acyl phosphate + sn-Glycerol 3-phosphate => 1-Acyl-sn-glycerol 3-phosphate. Acyl phosphate + sn-Glycerol 3-phosphate <=> 1-Acyl-sn-glycerol 3-phosphate + Orthophosphate (R12241, EC 2.3.1.275). Catalysed by acyl phosphate:glycerol-3-phosphate acyltransferase: plsY (SM121_07205).
1,2-Diacyl-sn-glycerol => Phosphatidate. ATP + 1,2-Diacyl-sn-glycerol <=> ADP + Phosphatidate (R02240, EC 2.7.1.107). Catalysed by diacylglycerol kinase (ATP): SM121_07720.
Diglucosyldiacylglycerol => Glycerophosphoglycoglycerolipid. Phosphatidylglycerol + Diglucosyldiacylglycerol <=> 1,2-Diacyl-sn-glycerol + Glycerophosphoglycoglycerolipid (R05081, EC 2.7.8.20). Catalysed by lipoteichoic acid synthase: SM121_07710.
1,2-Diacyl-sn-glycerol => 1,2-Diacyl-3-alpha-D-glucosyl-sn-glycerol. UDP-glucose + 1,2-Diacyl-sn-glycerol <=> UDP + 1,2-Diacyl-3-alpha-D-glucosyl-sn-glycerol (R10850, EC 2.4.1.337). Catalysed by 1,2-diacylglycerol 3-alpha-glucosyltransferase: SM121_05010.
1,2-Diacyl-3-alpha-D-glucosyl-sn-glycerol => alpha-Kojibiosyldiacylglycerol. UDP-glucose + 1,2-Diacyl-3-alpha-D-glucosyl-sn-glycerol <=> UDP + alpha-Kojibiosyldiacylglycerol (R05164, EC 2.4.1.208). Catalysed by 1,2-diacylglycerol-3-alpha-glucose alpha-1,2-glucosyltransferase: SM121_05005.
alpha-Kojibiosyldiacylglycerol => Glycerophosphoglycoglycerolipid. Phosphatidylglycerol + alpha-Kojibiosyldiacylglycerol <=> 1,2-Diacyl-sn-glycerol + Glycerophosphoglycoglycerolipid (R10849, EC 2.7.8.20). Catalysed by lipoteichoic acid synthase: SM121_07710.
Glycerol <=> Glycerone. Glycerol + NAD+ <=> Glycerone + NADH + H+ (R01034, EC 1.1.1.6). Catalysed by glycerol dehydrogenase: SM121_00810.
D-Glycerate => 2-Phospho-D-glycerate. D-Glycerate + ATP <=> 2-Phospho-D-glycerate + ADP (R08572, EC 2.7.1.165). Catalysed by glycerate 2-kinase: SM121_05330.
Acyl-[acyl-carrier protein] => Acyl phosphate. Acyl-[acyl-carrier protein] + Orthophosphate <=> Acyl phosphate + Acyl-carrier protein (R12240, EC 2.3.1.274). Catalysed by phosphate acyltransferase: plsX (SM121_01980).
